5-phospho-alpha-D-ribose 1-diphosphate biosynthesis in Mesomycoplasma bovoculi M165/69

Class: Metabolic intermediate biosynthesis. Proteins placed by automatic annotation (unreviewed entries).

Member: phosphopentomutase (EC 5.4.2.7). Genes: deoB (MYB_02220, W5V138)
  2-deoxy-alpha-D-ribose 1-phosphate = 2-deoxy-D-ribose 5-phosphate [RHEA:27658]
  alpha-D-ribose 1-phosphate = D-ribose 5-phosphate [RHEA:18793]
